A KEGG organism pathway
Organism: Candida albicans (Eukaryotes > Fungi > Ascomycetes > Pichiomycetes)
Derived from the reference map by orthology, which does not show that the pathway is active here.

[Reaction sequence 1]
1) L-Aspartate => 4-Phospho-L-aspartate. ATP + L-Aspartate <=> ADP + 4-Phospho-L-aspartate (R00480, EC 2.7.2.4). Catalysed by aspartate kinase: HOM3 (CAALFM_C405540WA).
2) 4-Phospho-L-aspartate => L-Aspartate 4-semialdehyde. L-Aspartate 4-semialdehyde + Orthophosphate + NADP+ <=> 4-Phospho-L-aspartate + NADPH + H+ (R02291, EC 1.2.1.11). Catalysed by aspartate-semialdehyde dehydrogenase: HOM2 (CAALFM_C202370CA).
3) L-Aspartate 4-semialdehyde <=> L-Homoserine. L-Homoserine + NAD+ <=> L-Aspartate 4-semialdehyde + NADH + H+ (R01773, EC 1.1.1.3). Catalysed by homoserine dehydrogenase: HOM6 (CAALFM_C102620CA). Alternatively: L-Homoserine + NADP+ <=> L-Aspartate 4-semialdehyde + NADPH + H+ (R01775, EC 1.1.1.3). Catalysed by homoserine dehydrogenase: HOM6.
4) L-Homoserine => O-Phospho-L-homoserine. ATP + L-Homoserine <=> ADP + O-Phospho-L-homoserine (R01771, EC 2.7.1.39). Catalysed by homoserine kinase: THR1 (CAALFM_C500650CA).
5) O-Phospho-L-homoserine => L-Threonine. O-Phospho-L-homoserine + H2O <=> L-Threonine + Orthophosphate (R01466, EC 4.2.3.1). Catalysed by threonine synthase: THR4 (CAALFM_C502270WA).

[Reaction sequence 2]
1) 3-Phospho-D-glycerate <=> 3-Phosphonooxypyruvate. 3-Phospho-D-glycerate + NAD+ <=> 3-Phosphonooxypyruvate + NADH + H+ (R01513, EC 1.1.1.95). Catalysed by D-3-phosphoglycerate dehydrogenase / 2-oxoglutarate reductase: SER33 (CAALFM_C112030WA).
2) 3-Phosphonooxypyruvate <=> O-Phospho-L-serine. O-Phospho-L-serine + 2-Oxoglutarate <=> 3-Phosphonooxypyruvate + L-Glutamate (R04173, EC 2.6.1.52). Catalysed by phosphoserine aminotransferase: SER1 (CAALFM_C206210CA).
3) O-Phospho-L-serine => L-Serine. O-Phospho-L-serine + H2O <=> L-Serine + Orthophosphate (R00582, EC 3.1.3.3). Catalysed by phosphoserine phosphatase: SER2 (CAALFM_C202690WA).

[Reaction sequence 3]
1) Glycine + Lipoylprotein <=> [Protein]-S8-aminomethyldihydrolipoyllysine + CO2 (R03425, EC 1.4.4.2). Catalysed by glycine cleavage system P protein (glycine dehydrogenase): GCV2 (CAALFM_C108400CA).
2) [Protein]-S8-aminomethyldihydrolipoyllysine + Tetrahydrofolate <=> Dihydrolipoylprotein + 5,10-Methylenetetrahydrofolate + Ammonia (R04125, EC 2.1.2.10). Catalysed by glycine cleavage system T protein (aminomethyltransferase): GCV1 (CAALFM_C602500CA).
3) Dihydrolipoylprotein => Lipoylprotein. Dihydrolipoylprotein + NAD+ <=> Lipoylprotein + NADH + H+ (R03815, EC 1.8.1.4). Catalysed by dihydrolipoyl dehydrogenase: LPD1 (CAALFM_CR07400CA).
4) From the substrate of step 2: Glycine + Tetrahydrofolate => Ammonia + 5,10-Methylenetetrahydrofolate. Glycine + Tetrahydrofolate + NAD+ <=> 5,10-Methylenetetrahydrofolate + Ammonia + CO2 + NADH + H+ (R01221, EC 1.4.1.27). Catalysed by glycine cleavage system P protein (glycine dehydrogenase): GCV2; dihydrolipoyl dehydrogenase: LPD1; glycine cleavage system T protein (aminomethyltransferase): GCV1; glycine cleavage system H protein: GCV3 (CAALFM_C113680CA).

[Reaction sequence 4]
1) L-Serine + L-Homocysteine => L-Cystathionine. L-Serine + L-Homocysteine <=> L-Cystathionine + H2O (R01290, EC 4.2.1.22). Catalysed by cystathionine beta-synthase: CYS4 (CAALFM_C101870CA).
2) L-Cystathionine <=> L-Cysteine. L-Cystathionine + H2O <=> L-Cysteine + Ammonia + 2-Oxobutanoate (R01001, EC 4.4.1.1). Catalysed by cystathionine gamma-lyase: CYS3 (CAALFM_CR08340WA).

[Further reactions]
* Glycine <=> L-Serine. 5,10-Methylenetetrahydrofolate + Glycine + H2O <=> Tetrahydrofolate + L-Serine (R00945, EC 2.1.2.1). Catalysed by glycine hydroxymethyltransferase: SHM2 (CAALFM_C603760CA), SHM1 (CAALFM_C703330CA).
* L-Serine => Pyruvate. L-Serine <=> Pyruvate + Ammonia (R00220, EC 4.3.1.17, 4.3.1.19). Catalysed by threonine dehydratase: ILV1 (CAALFM_C206190WA); L-serine/L-threonine ammonia-lyase: CHA1 (CAALFM_C201270WA), CaO19.7404 (CAALFM_C306280WA).
* L-Threonine <=> Glycine. L-Threonine <=> Glycine + Acetaldehyde (R00751, EC 4.1.2.48). Catalysed by threonine aldolase: GLY1 (CAALFM_C110450WA), CaO19.6305 (CAALFM_CR04880WA).
* Glycine => Glyoxylate. Glycine + H2O + Oxygen <=> Glyoxylate + Ammonia + Hydrogen peroxide (R00366, EC 1.4.3.3). Catalysed by D-amino-acid oxidase: DAO1 (CAALFM_C103670CA), DAO2 (CAALFM_C403380CA), IFG3 (CAALFM_C500450CA).
* Aminoacetone => Methylglyoxal. Aminoacetone + H2O + Oxygen <=> Methylglyoxal + Ammonia + Hydrogen peroxide (R02529, EC 1.4.3.21). Catalysed by primary-amine oxidase: AMO1 (CAALFM_C203120WA), AMO2 (CAALFM_C206700WA).
* Glycine => 5-Aminolevulinate. Succinyl-CoA + Glycine <=> 5-Aminolevulinate + CoA + CO2 (R00830, EC 2.3.1.37). Catalysed by 5-aminolevulinate synthase: HEM1 (CAALFM_CR02000CA).
* Glycine <=> L-Allothreonine. L-Allothreonine <=> Glycine + Acetaldehyde (R06171, EC 4.1.2.48). Catalysed by threonine aldolase: GLY1, CaO19.6305.
* L-Allothreonine => L-2-Amino-3-oxobutanoic acid. L-Allothreonine + NADP+ <=> L-2-Amino-3-oxobutanoic acid + NADPH + H+ (R10851, EC 1.1.1.381). Catalysed by 3-hydroxy acid dehydrogenase / malonic semialdehyde reductase: CaO19.4633 (CAALFM_C401510WA).
* L-Threonine => 2-Oxobutanoate. L-Threonine <=> 2-Oxobutanoate + Ammonia (R00996, EC 4.3.1.19). Catalysed by threonine dehydratase: ILV1; L-serine/L-threonine ammonia-lyase: CHA1, CaO19.7404.
* L-Serine => L-Cysteine. L-Serine + Hydrogen sulfide <=> L-Cysteine + H2O (R00891, EC 4.2.1.22). Catalysed by cystathionine beta-synthase: CYS4.
* L-Serine => Phosphatidylserine. CDP-diacylglycerol + L-Serine <=> CMP + Phosphatidylserine (R01800, EC 2.7.8.8). Catalysed by CDP-diacylglycerol---serine O-phosphatidyltransferase: CHO1 (CAALFM_C111240CA).
* L-Serine => L-Tryptophan. L-Serine + Indoleglycerol phosphate <=> L-Tryptophan + D-Glyceraldehyde 3-phosphate + H2O (R02722, EC 4.2.1.20). Catalysed by tryptophan synthase: TRP5 (CAALFM_C406110CA).
* D-Glycerate => 3-Phospho-D-glycerate. ATP + D-Glycerate <=> ADP + 3-Phospho-D-glycerate (R01514, EC 2.7.1.31). Catalysed by D-glycerate 3-kinase: CaO19.7345 (CAALFM_CR09500CA).
* 2-Phospho-D-glycerate <=> 3-Phospho-D-glycerate (R01518, EC 5.4.2.11). Catalysed by 2,3-bisphosphoglycerate-dependent phosphoglycerate mutase: GPM2 (CAALFM_C104320WA), GPM1 (CAALFM_C203270WA).

[Compounds on the reference map, across all species]
CO2; Ammonia; Pyruvate; Glycine; Glyoxylate; L-Aspartate; L-Serine; L-Tryptophan; L-Cysteine; Tetrahydrofolate; 2-Oxobutanoate; Choline; 5,10-Methylenetetrahydrofolate; Hydroxypyruvate; L-Threonine; 3-Phospho-D-glycerate; Sarcosine; D-Glycerate; L-Homoserine; Creatine; 5-Aminolevulinate; L-Aspartate 4-semialdehyde; Methylglyoxal; Betaine aldehyde; Guanidinoacetate; 2-Phospho-D-glycerate; Betaine; D-Serine; 1,3-Diaminopropane; O-Phospho-L-serine; N,N-Dimethylglycine; O-Phospho-L-homoserine; [Protein]-S8-aminomethyldihydrolipoyllysine; Aminoacetone; Lipoylprotein; L-Cystathionine; Phosphatidylserine; Dihydrolipoylprotein; 4-Phospho-L-aspartate; (R)-1-Aminopropan-2-ol; 3-Phosphonooxypyruvate; L-2,4-Diaminobutanoate; L-2-Amino-3-oxobutanoic acid; L-Allothreonine; Ectoine; N(gamma)-Acetyldiaminobutyrate; 5-Hydroxyectoine; N(alpha)-Acetyl-L-2,4-diaminobutyrate

This pathway is Glycine, serine and threonine metabolism - Candida albicans.
KEGG pathway cal00260
Class: Metabolism > Amino acid metabolism

Serine is derived from 3-phospho-D-glycerate, an intermediate of glycolysis, and glycine is derived from serine. Threonine is an essential amino acid, which animals cannot synthesize. In bacteria and plants, threonine is derived from aspartate.

[Modules complete in this genome]
* Serine biosynthesis, glycerate-3P => serine (M00020)
* Cysteine biosynthesis, homocysteine + serine => cysteine (M00338)
* Threonine biosynthesis, aspartate => homoserine => threonine (M00018)
* Glycine cleavage system (M00621)

[Related pathways]
* Glycolysis / Gluconeogenesis; Citrate cycle (TCA cycle); Purine metabolism; Alanine, aspartate and glutamate metabolism; Cysteine and methionine metabolism; Valine, leucine and isoleucine biosynthesis; Lysine biosynthesis; Arginine and proline metabolism; Cyanoamino acid metabolism; D-Amino acid metabolism; Glycerophospholipid metabolism; Sphingolipid metabolism; Pyruvate metabolism; Glyoxylate and dicarboxylate metabolism; Propanoate metabolism; Methane metabolism; Porphyrin metabolism; Sulfur metabolism

[References]
* Nishizuka Y et al. [Cellular Functions and Metabolic Maps] (In Japanese) Tokyo Kagaku Dojin (1997)
* Kuhlmann AU and Bremer E. Osmotically regulated synthesis of the compatible solute ectoine in Bacillus pasteurii and related Bacillus spp. Appl Environ Microbiol 68:772-83 (2002) doi:10.1128/AEM.68.2.772-783.2002
* Canovas D et al. Role of Ngamma-acetyldiaminobutyrate as an enzyme stabilizer and an intermediate in the biosynthesis of hydroxyectoine. Appl Environ Microbiol 65:3774-9 (1999) doi:10.1128/AEM.65.9.3774-3779.1999
* Bursy J et al. Osmotically induced synthesis of the compatible solute hydroxyectoine is mediated by an evolutionarily conserved ectoine hydroxylase. J Biol Chem 282:31147-55 (2007) doi:10.1074/jbc.M704023200
* Garcia-Estepa R et al. The ectD gene, which is involved in the synthesis of the compatible solute hydroxyectoine, is essential for thermoprotection of the halophilic bacterium Chromohalobacter salexigens. J Bacteriol 188:3774-84 (2006) doi:10.1128/JB.00136-06
* Arevalo-Rodriguez M et al. FKBP12 controls aspartate pathway flux in Saccharomyces cerevisiae to prevent toxic intermediate accumulation. Eukaryot Cell 3:1287-96 (2004) doi:10.1128/EC.3.5.1287-1296.2004
* Rees WD and Hay SM. The biosynthesis of threonine by mammalian cells: expression of a complete bacterial biosynthetic pathway in an animal cell. Biochem J 309 ( Pt 3):999-1007 (1995) PMID:7639721
* Jacques SL et al. Characterization of yeast homoserine dehydrogenase, an antifungal target: the invariant histidine 309 is important for enzyme integrity. Biochim Biophys Acta 1544:28-41 (2001) doi:10.1016/S0167-4838(00)00203-X
* Chen X et al. Production of the neuromodulator H2S by cystathionine beta-synthase via the condensation of cysteine and homocysteine. J Biol Chem 279:52082-6 (2004) doi:10.1074/jbc.C400481200
